Organism: Brachyspira pilosicoli P43/6/78. Proteins placed by automatic annotation (unreviewed entries).

Member: tRNA (guanine(46)-N(7))-methyltransferase (EC 2.1.1.33). Genes: trmB (BPP43_08380, A0A3B6VLR4)
  guanosine(46) in tRNA + S-adenosyl-L-methionine = N(7)-methylguanosine(46) in tRNA + S-adenosyl-L-homocysteine [RHEA:42708]

Pathway: N(7)-methylguanine-tRNA biosynthesis (trna modification) in Brachyspira pilosicoli P43/6/78.
